epoxysqualene biosynthesis

Organism: Solanum tuberosum
Source: PotatoCyc table of 20230103 (computationally predicted pathway/genome database)

Reactions in order:
1. 2 (2E,6E)-farnesyl diphosphate => presqualene diphosphate + diphosphate (EC 2.5.1.103; RXN-12263)
   enzyme: presqualene diphosphate synthase, encoded by Soltu.DM.01G050130, Soltu.DM.10G016360, Soltu.DM.10G028420, Soltu.DM.10G028430
2. presqualene diphosphate + NAD(P)H + H+ => squalene + NAD(P)+ + diphosphate (EC 2.5.1.21; RXN66-281)
   enzyme: squalene synthase, encoded by Soltu.DM.01G050130, Soltu.DM.10G016360, Soltu.DM.10G028420, Soltu.DM.10G028430
3. squalene + dioxygen + a reduced [NADPH-hemoprotein reductase] => (3S)-2,3-epoxy-2,3-dihydrosqualene + H2O + an oxidized [NADPH-hemoprotein reductase] (EC 1.14.14.17; SQUALENE-MONOOXYGENASE-RXN)
   enzyme: squalene,NADPH:oxygen oxidoreductase (2,3-epoxidizing), encoded by Soltu.DM.01G045860, Soltu.DM.02G007460, Soltu.DM.04G032150

Genes (7): Soltu.DM.01G050130, Soltu.DM.10G016360, Soltu.DM.10G028420, Soltu.DM.10G028430, Soltu.DM.01G045860, Soltu.DM.02G007460, Soltu.DM.04G032150

Identifier: PWY-5670
Pathway class: Fatty Acid and Lipid Biosynthesis; Triterpenoid Biosynthesis
Part of: plant sterol biosynthesis II; phytosterol biosynthesis (plants)
Linked pathways: (2E,6E)-farnesyl diphosphate -> trans, trans-farnesyl diphosphate biosynthesis
Evidence in the reference record: computational

Summary (from the reference record of this pathway):
squalene is a naturally occurring polyprenyl compound primarily known for its key role as an intermediate in sterol biosynthesis. The name originates from the scientific name for the shark (Squalus spp.), since shark liver oil is considered the richest source of squalene. However, squalene is abundant in many plant oils, including olive oil, palm oil, wheat-germ oil, amaranth oil, and rice bran oil. Squalene is structurally similar to β-carotene, and is produced in two steps from two molecules of (2E,6E)-farnesyl diphosphate which are joined and reduced by the enzyme squalene synthase. After its biosynthesis, squalene can be transported to other areas of the body for incorporation into tissues (in humans, about 60 percent of dietary squalene is absorbed and transported in serum to be distributed ubiquitously in different tissues, with the greatest concentration in the skin [PMID 9988781]) or it can be further metabolized by the enzyme squalene monooxygenase, generating (3S)-2,3-epoxy-2,3-dihydrosqualene. The fate of (3S)-2,3-epoxy-2,3-dihydrosqualene is different in different organisms. In animals and fungi it is substrate for lanosterol synthase, an enzyme that generates lanosterol, a main gateway for the synthesis of all other sterols in these organisms, including cholesterol (see cholesterol biosynthesis I). In plants (3S)-2,3-epoxy-2,3-dihydrosqualene is processed by cycloartenol synthase, which generates cycloartenol. This compound is then converted to many different sterol compounds (see phytosterol biosynthesis (plants)). Sterol biosynthesis by prokaryotic organisms is very rare. However, steroid precursors including lanosterol and cycloartenol were isolated from several prokaryotes, including Stigmatella aurantiaca [PMID 12519197], Nannocystis exedens, Gemmata obscuriglobus [PMID 14660793] and Methylosphaera hansonii [PMID 10802170]. In addtions, genes encoding the enzymes sqalene epoxidase and lanosterol synthase have been cloned from Methylococcus capsulatus [PMID 17928701].
